# Arachidonic acid metabolism - Hemitrygon akajei (red stingray)
KEGG pathway haka00590
Organism: Hemitrygon akajei (red stingray) (Eukaryotes > Animals > other Vertebrates > Cartilaginous fishes)
Genes are placed on KEGG's reference pathway by orthology. The organism may not use every step.
Class: Metabolism > Lipid metabolism

[Reactions]
  Phosphatidylcholine <=> Arachidonate. Phosphatidylcholine + H2O <=> 1-Acyl-sn-glycero-3-phosphocholine + Arachidonate (R01317, EC 3.1.1.4). Catalysed by secretory phospholipase A2: 140738248; phospholipase B1, membrane-associated: plb1 (140732653); cytosolic phospholipase A2: 140737090; calcium-independent phospholipase A2: pla2g6 (140719076).
  Arachidonate => Prostaglandin G2. Arachidonate + 2 Oxygen <=> Prostaglandin G2 (R01590, EC 1.14.99.1). Catalysed by prostaglandin-endoperoxide synthase 1: 140731143; prostaglandin-endoperoxide synthase 2: 140737091.
  Prostaglandin G2 => Prostaglandin H2. Prostaglandin H2 + Acceptor + H2O <=> Prostaglandin G2 + Reduced acceptor (R00073, EC 1.14.99.1). Catalysed by prostaglandin-endoperoxide synthase 1: 140731143; prostaglandin-endoperoxide synthase 2: 140737091.
  Prostaglandin F2alpha => 15-Keto-prostaglandin F2alpha. Prostaglandin F2alpha + NAD+ <=> 15-Keto-prostaglandin F2alpha + NADH + H+ (R02683, EC 1.1.1.141). Catalysed by 15-hydroxyprostaglandin dehydrogenase (NAD): 140728921, 140728923.
  Prostaglandin H2 <=> Prostaglandin E2 (R02265, EC 5.3.99.3). Catalysed by microsomal prostaglandin-E synthase 2: ptgesl (140731101); cytosolic prostaglandin-E synthase: 140741099.
  Prostaglandin E2 => (5Z,13E)-11alpha-Hydroxy-9,15-dioxoprost-5,13-dienoate. Prostaglandin E2 + NAD+ <=> (5Z,13E)-11alpha-Hydroxy-9,15-dioxoprost-5,13-dienoate + NADH + H+ (R02580, EC 1.1.1.141). Catalysed by 15-hydroxyprostaglandin dehydrogenase (NAD): 140728921, 140728923.
  (5Z,13E)-11alpha-Hydroxy-9,15-dioxoprost-5,13-dienoate => (5Z)-11alpha-Hydroxy-9,15-dioxoprostanoate. (5Z)-11alpha-Hydroxy-9,15-dioxoprostanoate + NAD+ <=> (5Z,13E)-11alpha-Hydroxy-9,15-dioxoprost-5,13-dienoate + NADH + H+ (R04556, EC 1.3.1.48). Catalysed by prostaglandin reductase 2: ptgr2 (140725249).
  (5Z,13E)-11alpha-Hydroxy-9,15-dioxoprost-5,13-dienoate => (5Z)-11alpha-Hydroxy-9,15-dioxoprostanoate. (5Z)-11alpha-Hydroxy-9,15-dioxoprostanoate + NADP+ <=> (5Z,13E)-11alpha-Hydroxy-9,15-dioxoprost-5,13-dienoate + NADPH + H+ (R04557, EC 1.3.1.48). Catalysed by prostaglandin reductase 2: ptgr2.
  Prostaglandin H2 <=> Prostaglandin D2 (R02266, EC 5.3.99.2). Catalysed by prostaglandin-H2 D-isomerase / glutathione transferase: 140726281.
  Prostaglandin H2 <=> Prostaglandin I2 (R02267, EC 5.3.99.4). Catalysed by prostacyclin synthase: ptgis (140736056).
  15(S)-HPETE => (15S)-15-Hydroxy-5,8,11-cis-13-trans-eicosatetraenoate. 2 Glutathione + 15(S)-HPETE <=> Glutathione disulfide + (15S)-15-Hydroxy-5,8,11-cis-13-trans-eicosatetraenoate + H2O (R07035, EC 1.11.1.12). Catalysed by phospholipid-hydroperoxide glutathione peroxidase: 140739760.
  15(S)-HPETE <=> 15H-11,12-EETA (R07042, EC 1.14.14.1). Catalysed by cytochrome P450 family 2 subfamily J: 140736994.
  15H-11,12-EETA => 11,12,15-THETA. 15H-11,12-EETA + H2O <=> 11,12,15-THETA (R07044, EC 1.14.14.1). Catalysed by cytochrome P450 family 2 subfamily J: 140736994.
  15(S)-HPETE <=> 11H-14,15-EETA (R07043, EC 1.14.14.1). Catalysed by cytochrome P450 family 2 subfamily J: 140736994.
  11H-14,15-EETA => 11,14,15-THETA. 11H-14,15-EETA + H2O <=> 11,14,15-THETA (R07045, EC 1.14.14.1). Catalysed by cytochrome P450 family 2 subfamily J: 140736994.
  Arachidonate => 5(S)-HPETE. Arachidonate + Oxygen <=> 5(S)-HPETE (R01595, EC 1.13.11.34). Catalysed by arachidonate 5-lipoxygenase: 140729360.
  5(S)-HPETE => Leukotriene A4. 5(S)-HPETE <=> Leukotriene A4 + H2O (R03058, EC 1.13.11.34). Catalysed by arachidonate 5-lipoxygenase: 140729360.
  Leukotriene A4 => Leukotriene B4. Leukotriene A4 + H2O <=> Leukotriene B4 (R03057, EC 3.3.2.6). Catalysed by leukotriene-A4 hydrolase: lta4h (140738527).
  Leukotriene B4 => 12-Keto-leukotriene B4. Leukotriene B4 + NAD+ <=> 12-Keto-leukotriene B4 + H+ + NADH (R03863, EC 1.3.1.48). Catalysed by prostaglandin reductase 2: ptgr2.
  Leukotriene B4 => 12-Keto-leukotriene B4. Leukotriene B4 + NADP+ <=> 12-Keto-leukotriene B4 + H+ + NADPH (R03864, EC 1.3.1.48). Catalysed by prostaglandin reductase 2: ptgr2.
  Leukotriene A4 => Leukotriene C4. Leukotriene A4 + Glutathione <=> Leukotriene C4 (R03059, EC 4.4.1.20). Catalysed by leukotriene-C4 synthase: ltc4s (140739117).
  Leukotriene C4 => Leukotriene D4. Leukotriene C4 + H2O <=> Leukotriene D4 + L-Glutamate (R09875, EC 3.4.19.14). Catalysed by gamma-glutamyltranspeptidase / glutathione hydrolase / leukotriene-C4 hydrolase: 140733777.
  5(S)-HPETE => 5(S)-HETE. 2 Glutathione + 5(S)-HPETE <=> Glutathione disulfide + 5(S)-HETE + H2O (R07034, EC 1.11.1.12). Catalysed by phospholipid-hydroperoxide glutathione peroxidase: 140739760.
  12(S)-HPETE <=> Hepoxilin A3 (R07039, EC 5.4.4.7). Catalysed by hydroperoxy icosatetraenoate dehydratase/isomerase: 140729366.
  12(S)-HPETE <=> Hepoxilin B3 (R07040, EC 5.4.4.7). Catalysed by hydroperoxy icosatetraenoate dehydratase/isomerase: 140729366.
  12(S)-HPETE => 12(S)-HETE. 2 Glutathione + 12(S)-HPETE <=> Glutathione disulfide + 12(S)-HETE + H2O (R13043, EC 1.11.1.12). Catalysed by phospholipid-hydroperoxide glutathione peroxidase: 140739760.
  12(S)-HPETE => 12-OxoETE. 12(S)-HPETE <=> 12-OxoETE + H2O (R13045, EC 4.2.1.152). Catalysed by hydroperoxy icosatetraenoate dehydratase/isomerase: 140729366.
  12(R)-HPETE => 12-OxoETE. 12(R)-HPETE <=> 12-OxoETE + H2O (R13044, EC 4.2.1.152). Catalysed by hydroperoxy icosatetraenoate dehydratase/isomerase: 140729366.
  Arachidonate => 20-HETE. Arachidonate + [Reduced NADPH---hemoprotein reductase] + Oxygen <=> 20-HETE + [Oxidized NADPH---hemoprotein reductase] + H2O (R07041, EC 1.14.14.80). Catalysed by long-chain fatty acid omega-monooxygenase: cyp2u1 (140739156).
  Arachidonate => 19(S)-HETE. Arachidonate + [Reduced NADPH---hemoprotein reductase] + Oxygen <=> 19(S)-HETE + [Oxidized NADPH---hemoprotein reductase] + H2O (R07046, EC 1.14.14.1, 1.14.14.80). Catalysed by cytochrome P450 family 2 subfamily J: 140736994; long-chain fatty acid omega-monooxygenase: cyp2u1.
  Arachidonate => 14,15-EET. Arachidonate + Oxygen + NADPH + H+ <=> 14,15-EET + NADP+ + H2O (R07048, EC 1.14.14.1). Catalysed by cytochrome P450 family 2 subfamily J: 140736994.
  Arachidonate => 11,12-EET. Arachidonate + Oxygen + NADPH + H+ <=> 11,12-EET + NADP+ + H2O (R07050, EC 1.14.14.1). Catalysed by cytochrome P450 family 2 subfamily J: 140736994.
  Arachidonate => 8,9-EET. Arachidonate + Oxygen + NADPH + H+ <=> 8,9-EET + NADP+ + H2O (R07051, EC 1.14.14.1). Catalysed by cytochrome P450 family 2 subfamily J: 140736994.
  Arachidonate => 5,6-EET. Arachidonate + Oxygen + NADPH + H+ <=> 5,6-EET + NADP+ + H2O (R07052, EC 1.14.14.1). Catalysed by cytochrome P450 family 2 subfamily J: 140736994.
